MapMan bin: Nutrient uptake > transition metal homeostasis > uptake systems > chelation-based strategy > phytosiderophore biosynthesis > nicotianamine synthase
Species: Arabidopsis thaliana
Database: MapMan bin assignment (MapMan store resource 532)
Identifier: 25.4.1.2.1.1
Parent bin: Nutrient uptake > transition metal homeostasis > uptake systems > chelation-based strategy > phytosiderophore biosynthesis

Genes assigned to this bin (5):
- AT4G26483 (nicotianamine synthase)
- NAS1 (nicotianamine synthase 1)
- NAS2 (nicotianamine synthase 2)
- NAS3 (nicotianamine synthase 3)
- NAS4 (nicotianamine synthase 4)
